Organism: Veronia nyctiphanis. Proteins placed by automatic annotation (unreviewed entries).

Sub-pathway: glutaryl-CoA from L-lysine
Step 6 of 6: dihydrolipoyllysine-residue succinyltransferase (EC 2.3.1.61). Genes: CS022_00445 (A0A4Q0Z008)
  N(6)-[(R)-dihydrolipoyl]-L-lysyl-[protein] + succinyl-CoA = N(6)-[(R)-S(8)-succinyldihydrolipoyl]-L-lysyl-[protein] + CoA [RHEA:15213]

Pathway: L-lysine degradation via saccharopine pathway (amino-acid degradation) in Veronia nyctiphanis.
